KDO(2)-lipid A biosynthesis in Paralysiella testudinis

Class: Glycolipid biosynthesis. Proteins placed by automatic annotation (unreviewed entries).

Other members. Genes: acpP (JQU52_00460, A0A892ZH36)
